Molybdopterin biosynthesis in Carex littledalei

Class: Cofactor biosynthesis. Proteins placed by automatic annotation (unreviewed entries).

Member: molybdopterin synthase (EC 2.8.1.12). Genes: FCM35_KLT08682 (A0A833V5Y1)
  2 [molybdopterin-synthase sulfur-carrier protein]-C-terminal-Gly-aminoethanethioate + cyclic pyranopterin phosphate + H2O = molybdopterin + 2 [molybdopterin-synthase sulfur-carrier protein]-C-terminal Gly-Gly + 2 H(+) [RHEA:26333]
Member: molybdopterin molybdotransferase (EC 2.10.1.1); molybdopterin adenylyltransferase (EC 2.7.7.75). Genes: FCM35_KLT18905 (A0A833RKB1)
  adenylyl-molybdopterin + molybdate = Mo-molybdopterin + AMP + H(+) [RHEA:35047]
  molybdopterin + ATP + H(+) = adenylyl-molybdopterin + diphosphate [RHEA:31331]
Member: molybdopterin-synthase adenylyltransferase (EC 2.7.7.80); molybdopterin synthase sulfurtransferase (EC 2.8.1.11). Genes: MOCS3 (FCM35_KLT12473, A0A833V4N6)
  [molybdopterin-synthase sulfur-carrier protein]-C-terminal Gly-Gly + ATP + H(+) = [molybdopterin-synthase sulfur-carrier protein]-C-terminal Gly-Gly-AMP + diphosphate [RHEA:43616]
  [molybdopterin-synthase sulfur-carrier protein]-C-terminal Gly-Gly-AMP + S-sulfanyl-L-cysteinyl-[cysteine desulfurase] + AH2 = [molybdopterin-synthase sulfur-carrier protein]-C-terminal-Gly-aminoethanethioate + L-cysteinyl-[cysteine desulfurase] + A + AMP + 2 H(+) [RHEA:48612]
Member: GTP 3',8-cyclase (EC 4.1.99.22). Genes: FCM35_KLT08986 (A0A833QQ26)
  GTP + AH2 + S-adenosyl-L-methionine = (8S)-3',8-cyclo-7,8-dihydroguanosine 5'-triphosphate + 5'-deoxyadenosine + L-methionine + A + H(+) [RHEA:49576]
Member: cyclic pyranopterin monophosphate synthase (EC 4.6.1.17). Genes: FCM35_KLT08069 (A0A833QNQ4), FCM35_KLT02196 (A0A833QZS2)
  (8S)-3',8-cyclo-7,8-dihydroguanosine 5'-triphosphate = cyclic pyranopterin phosphate + diphosphate [RHEA:49580]
Other members. Genes: FCM35_KLT18405 (A0A833RDF6)
